Organism: Empedobacter tilapiae. Proteins placed by automatic annotation (unreviewed entries).

Sub-pathway: glutaryl-CoA from L-lysine
Step 6 of 6: dihydrolipoyllysine-residue succinyltransferase (EC 2.3.1.61). Genes: odhB (E4J94_15215, A0A4Z1BD61)
  N(6)-[(R)-dihydrolipoyl]-L-lysyl-[protein] + succinyl-CoA = N(6)-[(R)-S(8)-succinyldihydrolipoyl]-L-lysyl-[protein] + CoA [RHEA:15213]

Pathway: L-lysine degradation via saccharopine pathway (amino-acid degradation) in Empedobacter tilapiae.
